One subsystem of Path2Models BMID000000141562, a genome-scale metabolic model of Burkholderia sp. (strain CCGE1003): 102 reactions and 141 genes.
The model assigns no subsystems; reactions are grouped by the KEGG pathway of their KEGG reaction, so a group may be only a fragment of its pathway. Arrows are two-way because the pipeline did not curate directions.

1. ATP:pyruvate 2-O-phosphotransferase, EC 2.7.1.40
   pyruvate + ATP <=> H(+) + ADP + phosphoenolpyruvate  (intracellular)
   Genes: BC1003_2862 or BC1003_1201 or BC1003_1305 or BC1003_4738 or MetaCyc_GBXV_2912_MONOMER
   KEGG R00200

2. GTP:pyruvate 2-O-phosphotransferase, EC 2.7.1.40
   H(+) + pyruvate + GTP <=> H(+) + GDP(2-) + phosphoenolpyruvate  (intracellular)
   Genes: BC1003_2862 or BC1003_1201
   KEGG R00430

3. 2'-Deoxyguanosine 5'-diphosphate:oxidized-thioredoxin 2'-oxidoreductase, EC 1.17.4.1
   thioredoxin + GDP(2-) <=> thioredoxin disulfide + H2O + dGDP  (intracellular)
   Genes: BC1003_3021 or BC1003_3022 or BC1003_5753 or MetaCyc_GBXV_3073_MONOMER or MetaCyc_GBXV_3074_MONOMER
   KEGG R02019

4. ATP:dGMP phosphotransferase, EC 2.7.4.12, 2.7.4.8
   dGDP + ADP <=> ATP + dGMP(2-)  (intracellular)
   Genes: BC1003_2678
   KEGG R02090

5. 2'-Deoxyguanosine 5'-monophosphate phosphohydrolase, EC 3.1.3.2, 3.1.3.31, 3.1.3.5, 3.1.3.6, 3.6.1.11
   H2O + dGMP(2-) <=> 2'-deoxyguanosine + phosphate  (intracellular)
   Genes: BC1003_0364 or BC1003_1547
   KEGG R01968

6. dGTP triphosphohydrolase, EC 3.1.5.1
   H2O + dGTP(3-) <=> H(+) + triphosphate(4-) + 2'-deoxyguanosine  (intracellular)
   Genes: BC1003_3194 or MetaCyc_GBXV_3253_MONOMER
   KEGG R01856

7. ATP:deoxyguanosine 5'-phosphotransferase, EC 2.7.1.113, 2.7.1.74
   H(+) + dGMP(2-) + ADP <=> ATP + 2'-deoxyguanosine  (intracellular)
   Genes: BC1003_0364 or BC1003_1547
   KEGG R01967

8. Deoxyguanosine:orthophosphate ribosyltransferase, EC 2.4.2.1, 2.4.2.4
   guanine + 2-deoxy-alpha-D-ribose 1-phosphate(2-) <=> 2'-deoxyguanosine + phosphate  (intracellular)
   KEGG R01969

9. 2'-Deoxyguanosine 5'-triphosphate diphosphohydrolase, EC 3.5.4.25, 3.6.1.-, 3.6.1.19, 3.6.1.23, 3.6.1.55, 3.6.1.56
   H2O + dGTP(3-) <=> H(+) + diphosphate(3-) + dGMP(2-)  (intracellular)
   Genes: BC1003_2681
   KEGG R01855

10. 5-phosphoribosylamine:diphosphate phospho-alpha-D-ribosyltransferase (glutamate-amidating), EC 2.4.2.14
   H2O + L-glutamine zwitterion + 5-phosphoribosyl diphosphate <=> diphosphate(3-) + 5-phosphonato-D-ribosylaminium(1-) + L-glutamate  (intracellular)
   Genes: BC1003_4582 or MetaCyc_GBXV_4657_MONOMER
   KEGG R01072

11. Xanthosine-5'-phosphate:L-glutamine amido-ligase (AMP-forming), EC 6.3.4.1, 6.3.5.2
   H2O + 5'-xanthylate(2-) + ATP + L-glutamine zwitterion <=> 2 H(+) + diphosphate(3-) + GMP(3-) + AMP + L-glutamate  (intracellular)
   Genes: BC1003_1314 or BC1003_3480 or MetaCyc_GBXV_1331_MONOMER or MetaCyc_GBXV_2991_MONOMER or MetaCyc_GBXV_3549_MONOMER
   KEGG R01231

12. 5'-Phosphoribosylformylglycinamide:L-glutamine amido-ligase (ADP-forming), EC 6.3.5.3
   H2O + ATP + L-glutamine zwitterion + N(2)-formyl-N(1)-(5-phospho-D-ribosyl)glycinamide(2-) <=> H(+) + 2-(Formamido)-N1-(5-prime-phosphoribosyl)acetamidine + ADP + L-glutamate + phosphate  (intracellular)
   Genes: BC1003_1633 or MetaCyc_GBXV_1659_MONOMER
   KEGG R04463

13. 2-(Formamido)-N1-(5-phosphoribosyl)acetamidine cyclo-ligase (ADP-forming), EC 6.3.3.1
   H(+) + ATP + 2-(Formamido)-N1-(5-prime-phosphoribosyl)acetamidine <=> H(+) + 5-amino-1-(5-phosphonato-D-ribosyl)imidazol-3-ium + ADP + phosphate  (intracellular)
   Genes: BC1003_0474 or MetaCyc_GBXV_5881_MONOMER or MetaCyc_GBXV_478_MONOMER
   KEGG R04208

14. 5-amino-1-(5-phospho-D-ribosyl)imidazole:carbon-dioxide ligase (ADP-forming), EC 6.3.4.18
   2 H(+) + 5-carboxylatoamino-1-(5-O-phosphonato-D-ribosyl)imidazole(3-) + ADP + phosphate <=> ATP + 5-amino-1-(5-phosphonato-D-ribosyl)imidazol-3-ium + bicarbonate  (intracellular)
   Genes: BC1003_2858 or MetaCyc_GBXV_2908_MONOMER
   KEGG R07404

15. 1-(5-phospho-D-ribosyl)-5-amino-4-imidazolecarboxylate carboxy-lyase, EC 4.1.1.21
   2 H(+) + 5-amino-1-(5-phosphonato-D-ribosyl)imidazole-4-carboxylate <=> CO(2) + 5-amino-1-(5-phosphonato-D-ribosyl)imidazol-3-ium  (intracellular)
   Genes: MetaCyc_GBXV_2908_MONOMER or MetaCyc_GBXV_2909_MONOMER
   KEGG R04209

16. Urea amidohydrolase, EC 3.5.1.5
   2 H(+) + urea + H2O <=> CO(2) + 2 NH4(+)  (intracellular)
   Genes: BC1003_0809 or BC1003_0810 or BC1003_0811 or MetaCyc_GBXV_814_MONOMER or MetaCyc_GBXV_815_MONOMER or MetaCyc_GBXV_816_MONOMER
   KEGG R00131

17. (S)-ureidoglycolate amidohydrolase (decarboxylating), EC 3.5.3.19
   2 H(+) + H2O + (-)-ureidoglycolate <=> CO(2) + 2 NH4(+) + glyoxylate  (intracellular)
   Genes: BC1003_1926 or BC1003_2084 or MetaCyc_GBXV_1952_MONOMER
   KEGG R00469

18. ATP:carbamate phosphotransferase, EC 2.7.2.2
   2 H(+) + carbamoyl phosphate(2-) + ADP <=> CO(2) + NH4(+) + ATP  (intracellular)
   Genes: BC1003_1763 or MetaCyc_GBXV_1789_MONOMER
   KEGG R00150

19. 2-oxo-4-hydroxy-4-carboxy-5-ureidoimidazoline decarboxylase, EC 4.1.1.-, 4.1.1.n1
   H(+) + 5-hydroxy-2-oxo-4-ureido-2,5-dihydro-1H-imidazole-5-carboxylate <=> CO(2) + Allantoin  (intracellular)
   Genes: BC1003_1928 or MetaCyc_GBXV_1954_MONOMER
   KEGG R06604, R06605

20. (S)(+)-Allantoin racemase, EC 5.1.99.3
   Allantoin <=> Allantoin  (intracellular)
   Genes: BC1003_1930
   KEGG R03925

21. Allantoin amidohydrolase, EC 3.5.2.5
   H2O + Allantoin <=> H(+) + allantoate  (intracellular)
   Genes: MetaCyc_GBXV_1083_MONOMER
   KEGG R02424, R02425

22. Allantoate amidinohydrolase, EC 3.5.3.4
   H2O + allantoate <=> urea + (-)-ureidoglycolate  (intracellular)
   Genes: BC1003_1927 or MetaCyc_GBXV_1953_MONOMER
   KEGG R02422

23. (S)-ureidoglycolate urea-lyase (glyoxylate-forming), EC 4.3.2.3
   urea + glyoxylate <=> (-)-ureidoglycolate  (intracellular)
   Genes: BC1003_4655 or MetaCyc_GBXV_1952_MONOMER or MetaCyc_GBXV_4530_MONOMER or MetaCyc_GBXV_4730_MONOMER
   KEGG R00776

24. (S)-Ureidoglycolate:NADP+ oxidoreductase, EC 1.1.1.154
   H(+) + oxalurate + NADPH <=> (-)-ureidoglycolate + NADP(+)  (intracellular)
   KEGG R02936

25. Ureidoglycine aminohydrolase, EC 3.5.3.-, 3.5.3.9
   H2O + (S)-2-ureidoglycine <=> NH4(+) + (-)-ureidoglycolate  (intracellular)
   KEGG R05554

26. Deoxyadenosine aminohydrolase, EC 3.5.4.17, 3.5.4.4
   H(+) + H2O + 2'-deoxyadenosine <=> NH4(+) + 2'-deoxyinosine  (intracellular)
   Genes: BC1003_2641 or MetaCyc_GBXV_2685_MONOMER
   KEGG R02556

27. Deoxyinosine:orthophosphate ribosyltransferase, EC 2.4.2.1, 2.4.2.4
   hypoxanthine + 2-deoxy-alpha-D-ribose 1-phosphate(2-) <=> phosphate + 2'-deoxyinosine  (intracellular)
   KEGG R02748

28. Adenosine aminohydrolase, EC 3.5.4.4
   H(+) + H2O + adenosine <=> NH4(+) + inosine  (intracellular)
   Genes: BC1003_2641 or MetaCyc_GBXV_2685_MONOMER
   KEGG R01560

29. Inosine 5'-monophosphate phosphohydrolase, EC 3.1.3.1, 3.1.3.31, 3.1.3.5
   inosine + phosphate <=> IMP(2-) + H2O  (intracellular)
   Genes: BC1003_0364 or BC1003_1547 or MetaCyc_GBXV_368_MONOMER
   KEGG R01126

30. IMP:L-aspartate ligase (GDP-forming), EC 6.3.4.4
   H(+) + IMP(2-) + L-aspartate(1-) + GTP <=> 2 H(+) + GDP(2-) + N(6)-(1,2-dicarboxylatoethyl)-AMP(4-) + phosphate  (intracellular)
   Genes: BC1003_1215 or MetaCyc_GBXV_1226_MONOMER
   KEGG R01135

31. N6-(1,2-dicarboxyethyl)AMP AMP-lyase (fumarate-forming), EC 4.3.2.2
   AMP + fumarate(2-) <=> N(6)-(1,2-dicarboxylatoethyl)-AMP(4-)  (intracellular)
   Genes: BC1003_2946 or MetaCyc_GBXV_2998_MONOMER
   KEGG R01083

32. ATP:GMP phosphotransferase, EC 2.7.4.8
   H(+) + GMP(3-) + ATP <=> GDP(2-) + ADP  (intracellular)
   Genes: BC1003_2678 or MetaCyc_GBXV_2725_MONOMER
   KEGG R00332

33. polyribonucleotide:phosphate guanylyltransferase, EC 2.7.7.8
   A 3'-phosphopolynucleotide + phosphate <=> GDP(2-) + A 3'-phosphopolynucleotide  (intracellular)
   Genes: BC1003_2324
   KEGG R00439

34. polyribonucleotide:phosphate adenylyltransferase, EC 2.7.7.8
   A 3'-phosphopolynucleotide + phosphate <=> A 3'-phosphopolynucleotide + ADP  (intracellular)
   Genes: BC1003_2324
   KEGG R00437

35. ATP:polynucleotide adenylyltransferase, EC 2.7.7.19, 2.7.7.48, 2.7.7.6
   ATP + A 3'-phosphopolynucleotide <=> diphosphate(3-) + A 3'-phosphopolynucleotide  (intracellular)
   Genes: BC1003_2677 or BC1003_3215 or BC1003_3248 or BC1003_3249
   KEGG R00435

36. GTP:RNA guanylyltransferase (DNA-directed), EC 2.7.7.48, 2.7.7.6
   A 3'-phosphopolynucleotide + GTP <=> diphosphate(3-) + A 3'-phosphopolynucleotide  (intracellular)
   Genes: BC1003_2677 or BC1003_3215 or BC1003_3248 or BC1003_3249
   KEGG R00441

37. Deoxyadenosine 5'-triphosphate:DNA deoxynucleotidyltransferase (DNA-directed), EC 2.7.7.7
   diphosphate(3-) + DNA <=> dATP + DNA  (intracellular)
   Genes: BC1003_0002 or BC1003_0847 or BC1003_1037 or BC1003_1539 or BC1003_1654 or BC1003_2482 or BC1003_2670 or BC1003_2958 or BC1003_4547
   KEGG R00375

38. ATP:dADP phosphotransferase, EC 2.7.4.6
   ATP + dADP <=> dATP + ADP  (intracellular)
   Genes: BC1003_1201 or BC1003_2862 or MetaCyc_GBXV_1212_MONOMER
   KEGG R01137

39. dATP:pyruvate 2-O-phosphotransferase, EC 2.7.1.40
   pyruvate + dATP <=> H(+) + dADP + phosphoenolpyruvate  (intracellular)
   Genes: BC1003_2862 or BC1003_1201
   KEGG R01138

40. 2'-Deoxyadenosine 5'-diphosphate:oxidized-thioredoxin 2'-oxidoreductase, EC 1.17.4.1
   thioredoxin + ADP <=> thioredoxin disulfide + H2O + dADP  (intracellular)
   Genes: BC1003_3021 or BC1003_3022 or BC1003_5753
   KEGG R02017

41. ATP:dAMP phosphotransferase, EC 2.7.4.11, 2.7.4.3
   dADP + ADP <=> ATP + dAMP  (intracellular)
   Genes: BC1003_2785
   KEGG R01547

42. 2'-Deoxyadenosine 5'-monophosphate phosphohydrolase, EC 3.1.3.5
   H2O + dAMP <=> 2'-deoxyadenosine + phosphate  (intracellular)
   Genes: BC1003_0364 or BC1003_1547
   KEGG R02088

43. ATP:deoxyadenosine 5'-phosphotransferase, EC 2.7.1.74, 2.7.1.76
   H(+) + dAMP + ADP <=> ATP + 2'-deoxyadenosine  (intracellular)
   Genes: BC1003_0364 or BC1003_1547
   KEGG R02089

44. Deoxyadenosine:orthophosphate ribosyltransferase, EC 2.4.2.1, 2.4.2.4
   adenine + 2-deoxy-alpha-D-ribose 1-phosphate(2-) <=> 2'-deoxyadenosine + phosphate  (intracellular)
   KEGG R02557

45. dGTP:pyruvate 2-O-phosphotransferase, EC 2.7.1.40
   pyruvate + dGTP(3-) <=> H(+) + dGDP + phosphoenolpyruvate  (intracellular)
   Genes: BC1003_2862 or BC1003_1201
   KEGG R01858

46. ATP:dGDP phosphotransferase, EC 2.7.4.6
   H(+) + ATP + dGDP <=> dGTP(3-) + ADP  (intracellular)
   Genes: BC1003_1201 or BC1003_2862 or MetaCyc_GBXV_1212_MONOMER
   KEGG R01857

47. Deoxyguanosine 5'-triphosphate:DNA deoxynucleotidyltransferase (DNA-directed), EC 2.7.7.7
   diphosphate(3-) + DNA <=> dGTP(3-) + DNA  (intracellular)
   Genes: BC1003_0002 or BC1003_0847 or BC1003_1037 or BC1003_1539 or BC1003_1654 or BC1003_2482 or BC1003_2670 or BC1003_2958 or BC1003_4547
   KEGG R00376

48. AMP:diphosphate phospho-D-ribosyltransferase, EC 2.4.2.7, 2.4.2.8
   adenine + 5-phosphoribosyl diphosphate <=> diphosphate(3-) + AMP  (intracellular)
   Genes: BC1003_0329 or MetaCyc_GBXV_333_MONOMER
   KEGG R00190

49. Xanthosine-5'-phosphate:ammonia ligase (AMP-forming), EC 6.3.4.1, 6.3.5.2
   2 H(+) + diphosphate(3-) + GMP(3-) + AMP <=> NH4(+) + 5'-xanthylate(2-) + ATP  (intracellular)
   Genes: BC1003_1314 or BC1003_3480 or MetaCyc_GBXV_1331_MONOMER
   KEGG R01230

50. Guanine aminohydrolase, EC 3.5.4.3
   H(+) + H2O + guanine <=> NH4(+) + 9H-xanthine  (intracellular)
   Genes: BC1003_2642 or MetaCyc_GBXV_2686_MONOMER
   KEGG R01676

51. XMP:pyrophosphate phosphoribosyltransferase, EC 2.4.2.22, 2.4.2.8
   9H-xanthine + 5-phosphoribosyl diphosphate <=> diphosphate(3-) + 5'-xanthylate(2-)  (intracellular)
   Genes: BC1003_3027
   KEGG R02142

52. IMP:diphosphate phospho-D-ribosyltransferase, EC 2.4.2.8
   hypoxanthine + 5-phosphoribosyl diphosphate <=> diphosphate(3-) + IMP(2-)  (intracellular)
   Genes: BC1003_3027
   KEGG R01132

53. IMP:NAD+ oxidoreductase, EC 1.1.1.205
   H(+) + NADH(2-) + 5'-xanthylate(2-) <=> IMP(2-) + H2O + NAD(+)  (intracellular)
   Genes: BC1003_1312 or MetaCyc_GBXV_1329_MONOMER
   KEGG R01130

54. Inosine 5'-triphosphate pyrophosphohydrolase, EC 3.6.1.-, 3.6.1.19, 3.6.1.8
   H2O + ITP(3-) <=> H(+) + diphosphate(3-) + IMP(2-)  (intracellular)
   Genes: BC1003_2681
   KEGG R00720

55. IMP 1,2-hydrolase (decyclizing), EC 2.1.2.3, 3.5.4.10
   IMP(2-) + H2O <=> 5-formamido-1-(5-phospho-D-ribosyl)imidazole-4-carboxamide(2-)  (intracellular)
   Genes: BC1003_2924 or MetaCyc_GBXV_2975_MONOMER
   KEGG R01127

56. 10-Formyltetrahydrofolate:5'-phosphoribosyl-5-amino-4-imidazolecarboxamide formyltransferase, EC 2.1.2.3
   10-formyltetrahydrofolate(2-) + 5-amino-1-(5-phospho-D-ribosyl)imidazole-4-carboxamide(2-) <=> 5-formamido-1-(5-phospho-D-ribosyl)imidazole-4-carboxamide(2-) + (6S)-5,6,7,8-tetrahydrofolate  (intracellular)
   Genes: BC1003_2924 or BC1003_1028 or BC1003_2741 or MetaCyc_GBXV_2975_MONOMER
   KEGG R04560

57. 5-formaminoimidazole-4-carboxamide-1-beta-D-ribofuranosyl 5'-monophosphate synthetase, EC 6.3.4.-
   ATP + 5-amino-1-(5-phospho-D-ribosyl)imidazole-4-carboxamide(2-) + formate <=> 5-formamido-1-(5-phospho-D-ribosyl)imidazole-4-carboxamide(2-) + ADP + phosphate  (intracellular)
   Genes: BC1003_2924
   KEGG R06975

58. 10-Formyltetrahydrofolate:5'-phosphoribosylglycinamide formyltransferase, EC 2.1.2.2
   H(+) + N(2)-formyl-N(1)-(5-phospho-D-ribosyl)glycinamide(2-) + (6S)-5,6,7,8-tetrahydrofolate <=> 10-formyltetrahydrofolate(2-) + N(1)-(5-phospho-D-ribosyl)glycinamide(1-)  (intracellular)
   Genes: BC1003_1028 or BC1003_2741 or BC1003_2924 or MetaCyc_GBXV_2791_MONOMER
   KEGG R04325

59. 5-Phospho-D-ribosylamine:glycine ligase (ADP-forming), EC 6.3.4.13
   H(+) + N(1)-(5-phospho-D-ribosyl)glycinamide(1-) + ADP + phosphate <=> glycine + ATP + 5-phosphonato-D-ribosylaminium(1-)  (intracellular)
   Genes: BC1003_2364 or MetaCyc_GBXV_2397_MONOMER
   KEGG R04144

60. 5'-Inosinate phosphoribohydrolase, EC 3.2.2.12
   hypoxanthine + D-ribose 5-phosphate <=> IMP(2-) + H2O  (intracellular)
   Genes: BC1003_3027
   KEGG R01128

61. GMP:diphosphate 5-phospho-alpha-D-ribosyltransferase, EC 2.4.2.22, 2.4.2.7, 2.4.2.8
   guanine + 5-phosphoribosyl diphosphate <=> diphosphate(3-) + GMP(3-)  (intracellular)
   Genes: BC1003_3027 or BC1003_0329
   KEGG R01229

62. Guanosine 5'-monophosphate phosphohydrolase, EC 3.1.3.1, 3.1.3.2, 3.1.3.25, 3.1.3.31, 3.1.3.5, 3.1.3.6, 3.6.1.11
   guanosine + phosphate <=> GMP(3-) + H2O  (intracellular)
   Genes: BC1003_0364 or BC1003_1547 or MetaCyc_GBXV_368_MONOMER
   KEGG R01227

63. GTP diphosphohydrolase (diphosphate-forming), EC 3.5.4.25, 3.6.1.19, 3.6.1.55, 3.6.1.8, 3.6.1.9
   H2O + GTP <=> H(+) + diphosphate(3-) + GMP(3-)  (intracellular)
   Genes: BC1003_2681
   KEGG R00426

64. ATP:sulfate adenylyltransferase, EC 2.7.7.4
   H(+) + ATP + sulfate <=> diphosphate(3-) + adenosine 5'-phosphosulfate  (intracellular)
   Genes: BC1003_0840 or BC1003_0841 or MetaCyc_GBXV_845_MONOMER or MetaCyc_GBXV_846_MONOMER
   KEGG R00529

65. APS:ATP adenylyltransferase, EC 2.7.7.53
   P(1),P(4)-bis(5'-adenosyl) tetraphosphate(4-) + sulfate <=> adenosine 5'-phosphosulfate + ATP  (intracellular)
   Genes: BC1003_5471
   KEGG R01618

66. ATP:adenylylsulfate 3'-phosphotransferase, EC 2.7.1.25
   H(+) + 3'-phosphoadenosine-5'-phosphosulfate + ADP <=> adenosine 5'-phosphosulfate + ATP  (intracellular)
   Genes: BC1003_0735 or MetaCyc_GBXV_740_MONOMER
   KEGG R00509

67. XTP pyrophosphohydrolase, EC 3.6.1.-, 3.6.1.19
   H(+) + diphosphate(3-) + 5'-xanthylate(2-) <=> XTP(3-) + H2O  (intracellular)
   Genes: BC1003_2681
   KEGG R02720

68. 2'-Deoxyinosine-5'-triphosphate pyrophosphohydrolase, EC 3.6.1.-, 3.6.1.19
   dITP + H2O <=> H(+) + diphosphate(3-) + dIMP  (intracellular)
   Genes: BC1003_2681
   KEGG R03531

69. 1-(5'-Phosphoribosyl)-5-amino-4-imidazolecarboxamide:pyrophosphate phosphoribosyltransferase, EC 2.4.2.7
   5-phosphoribosyl diphosphate + 5-amino-4-imidazolecarboxyamide <=> diphosphate(3-) + 5-amino-1-(5-phospho-D-ribosyl)imidazole-4-carboxamide(2-)  (intracellular)
   Genes: BC1003_0329
   KEGG R04378

70. 1-(5'-Phosphoribosyl)-5-amino-4-(N-succinocarboxamide)-imidazole AMP-lyase, EC 4.3.2.2
   (2S)-2-[5-amino-1-(5-O-phosphonato-beta-D-ribosyl)imidazole-4-carboxamido]succinate <=> 5-amino-1-(5-phospho-D-ribosyl)imidazole-4-carboxamide(2-) + fumarate(2-)  (intracellular)
   Genes: BC1003_2946 or MetaCyc_GBXV_2998_MONOMER
   KEGG R04559

71. ATP diphosphate-lyase (cyclizing; 3',5'-cyclic-AMP-forming), EC 4.6.1.1
   ATP <=> diphosphate(3-) + 3',5'-cyclic AMP(1-)  (intracellular)
   Genes: MetaCyc_GBXV_3144_MONOMER or MetaCyc_GBXV_3542_MONOMER
   KEGG R00089

72. guanosine-3',5'-bis(diphosphate) 3'-diphosphohydrolase, EC 3.1.7.2
   H(+) + guanosine 3',5'-bis(diphosphate) + H2O <=> diphosphate(3-) + GDP(2-)  (intracellular)
   Genes: MetaCyc_GBXV_2723_MONOMER
   KEGG R00336

73. ATP:GDP phosphotransferase, EC 2.7.4.6, 2.7.4.8
   H(+) + GTP + ADP <=> ATP + GDP(2-)  (intracellular)
   Genes: BC1003_1201 or BC1003_2862 or MetaCyc_GBXV_1212_MONOMER
   KEGG R00330

74. GTP phosphohydrolase, EC 3.6.1.15, 3.6.1.3, 3.6.1.5, 3.6.5.-, 3.6.5.1, 3.6.5.2, 3.6.5.3, 3.6.5.4, 3.6.5.5, 3.6.5.6, 3.6.5.n1
   H(+) + H2O + GTP <=> H(+) + GDP(2-) + phosphate  (intracellular)
   Genes: MetaCyc_GBXV_4579_MONOMER or MetaCyc_GBXV_2482_MONOMER or MetaCyc_GBXV_1219_MONOMER or MetaCyc_GBXV_2611_MONOMER
   KEGG R00335

75. hypoxanthine:NAD+ oxidoreductase, EC 1.1.1.204, 1.17.1.4
   H2O + hypoxanthine + NAD(+) <=> H(+) + NADH(2-) + 9H-xanthine  (intracellular)
   Genes: BC1003_0522 or BC1003_0523 or BC1003_2638 or BC1003_2639 or BC1003_3702 or BC1003_3703 or BC1003_3704 or BC1003_4272 or BC1003_4273 or BC1003_4274 or MetaCyc_GBXV_527_MONOMER or MetaCyc_GBXV_2682_MONOMER
   KEGG R01768

76. xanthine:NAD+ oxidoreductase, EC 1.1.1.204, 1.17.1.4
   H(+) + NADH(2-) + 7,9-dihydro-1H-purine-2,6,8(3H)-trione <=> 9H-xanthine + H2O + NAD(+)  (intracellular)
   Genes: BC1003_0522 or BC1003_0523 or BC1003_2638 or BC1003_2639 or BC1003_3702 or BC1003_3703 or BC1003_3704 or BC1003_4272 or BC1003_4273 or BC1003_4274
   KEGG R02103

77. Hypoxanthine:oxygen oxidoreductase, EC 1.17.1.4, 1.17.3.2, 1.2.3.11
   H2O + hypoxanthine + dioxygen <=> 9H-xanthine + hydrogen peroxide  (intracellular)
   Genes: BC1003_0522 or BC1003_0523 or BC1003_2638 or BC1003_2639 or BC1003_3702 or BC1003_3703 or BC1003_3704 or BC1003_4272 or BC1003_4273 or BC1003_4274
   KEGG R01769

78. Xanthine:oxygen oxidoreductase, EC 1.17.3.2
   hydrogen peroxide + 7,9-dihydro-1H-purine-2,6,8(3H)-trione <=> 9H-xanthine + H2O + dioxygen  (intracellular)
   Genes: BC1003_0522 or BC1003_0523 or BC1003_2638 or BC1003_2639 or BC1003_3702 or BC1003_3703 or BC1003_3704 or BC1003_4272 or BC1003_4273 or BC1003_4274
   KEGG R02107

79. Xanthosine:orthophosphate ribosyltransferase, EC 2.4.2.-, 2.4.2.1
   9H-xanthine + alpha-D-ribose 1-phosphate(2-) <=> xanthosine + phosphate  (intracellular)
   KEGG R02297

80. Xanthosine 5'-phosphate phosphohydrolase, EC 3.1.3.5
   H2O + 5'-xanthylate(2-) <=> xanthosine + phosphate  (intracellular)
   Genes: BC1003_0364 or BC1003_1547 or MetaCyc_GBXV_368_MONOMER
   KEGG R02719

81. inosine:phosphate alpha-D-ribosyltransferase, EC 2.4.2.1, 2.4.2.15, 2.4.2.44
   hypoxanthine + alpha-D-ribose 1-phosphate(2-) <=> inosine + phosphate  (intracellular)
   KEGG R01863

82. ATP:D-ribose-5-phosphate diphosphotransferase, EC 2.7.6.1
   H(+) + AMP + 5-phosphoribosyl diphosphate <=> ATP + D-ribose 5-phosphate  (intracellular)
   Genes: BC1003_0311 or BC1003_4745 or MetaCyc_GBXV_314_MONOMER or MetaCyc_GBXV_4820_MONOMER
   KEGG R01049

83. D-Ribose 1,5-phosphomutase, EC 5.4.2.2, 5.4.2.7
   alpha-D-ribose 1-phosphate(2-) <=> D-ribose 5-phosphate  (intracellular)
   Genes: BC1003_0802
   KEGG R01057

84. AMP phosphoribohydrolase, EC 3.2.2.4
   adenine + D-ribose 5-phosphate <=> AMP + H2O  (intracellular)
   Genes: BC1003_4552 or MetaCyc_GBXV_4627_MONOMER
   KEGG R00182

85. ADP-ribose ribophosphohydrolase, EC 3.6.1.-, 3.6.1.13, 3.6.1.21, 3.6.1.53
   H2O + ADP-D-ribose <=> 2 H(+) + AMP + D-ribose 5-phosphate  (intracellular)
   Genes: BC1003_2305
   KEGG R01054

86. 1-(5-Phosphoribosyl)-5-amino-4-carboxyimidazole:L-aspartate ligase (ADP-forming), EC 6.3.2.6
   H(+) + (2S)-2-[5-amino-1-(5-O-phosphonato-beta-D-ribosyl)imidazole-4-carboxamido]succinate + ADP + phosphate <=> ATP + L-aspartate(1-) + 5-amino-1-(5-phosphonato-D-ribosyl)imidazole-4-carboxylate  (intracellular)
   Genes: BC1003_2860 or MetaCyc_GBXV_2910_MONOMER
   KEGG R04591

87. 5-carboxyamino-1-(5-phospho-D-ribosyl)imidazole carboxymutase, EC 5.4.99.18
   5-amino-1-(5-phosphonato-D-ribosyl)imidazole-4-carboxylate <=> 5-carboxylatoamino-1-(5-O-phosphonato-D-ribosyl)imidazole(3-)  (intracellular)
   Genes: BC1003_2859 or MetaCyc_GBXV_2909_MONOMER
   KEGG R07405

88. ATP:ADP phosphatransferase, EC 2.4.2.12, 2.7.4.6, 3.6.4.10
   ATP + ADP <=> ATP + ADP  (intracellular)
   Genes: BC1003_1201 or BC1003_2862
   KEGG R00124

89. ATP:AMP phosphotransferase, EC 2.7.4.3
   AMP + ATP <=> 2 ADP  (intracellular)
   Genes: BC1003_2785 or MetaCyc_GBXV_2835_MONOMER
   KEGG R00127

90. ATP:adenosine 5'-phosphotransferase, EC 2.7.1.20, 2.7.1.74
   H(+) + AMP + ADP <=> adenosine + ATP  (intracellular)
   Genes: BC1003_3017 or BC1003_0364 or BC1003_1547
   KEGG R00185

91. Adenosine 5'-monophosphate phosphohydrolase, EC 3.1.3.1, 3.1.3.2, 3.1.3.31, 3.1.3.5, 3.1.3.6, 3.6.1.11, 3.6.1.5, 3.6.1.9
   adenosine + phosphate <=> AMP + H2O  (intracellular)
   Genes: BC1003_0364 or BC1003_1547 or BC1003_3017 or MetaCyc_GBXV_368_MONOMER
   KEGG R00183

92. Adenosine:phosphate alpha-D-ribosyltransferase, EC 2.4.2.1, 2.4.2.28
   adenosine + phosphate <=> adenine + alpha-D-ribose 1-phosphate(2-)  (intracellular)
   KEGG R01561

93. guanosine:phosphate alpha-D-ribosyltransferase, EC 2.4.2.1, 2.4.2.15
   guanine + alpha-D-ribose 1-phosphate(2-) <=> guanosine + phosphate  (intracellular)
   KEGG R02147

94. ATP:IDP phosphotransferase, EC 2.7.4.6
   H(+) + ATP + IDP <=> ITP(3-) + ADP  (intracellular)
   Genes: BC1003_1201
   KEGG R00722

95. 5-hydroxyisourate amidohydrolase, EC 3.5.2.17
   H(+) + 5-hydroxy-2-oxo-4-ureido-2,5-dihydro-1H-imidazole-5-carboxylate <=> 5-hydroxyisouric acid + H2O  (intracellular)
   Genes: BC1003_1923 or MetaCyc_GBXV_1949_MONOMER
   KEGG R06601

96. guanosine 3'-diphosphate 5'-triphosphate 5'-phosphohydrolase, EC 3.6.1.11, 3.6.1.40
   2 H(+) + guanosine 3',5'-bis(diphosphate) + phosphate <=> H(+) + guanosine 3'-diphosphate 5'-triphosphate + H2O  (intracellular)
   Genes: BC1003_2460 or MetaCyc_GBXV_2497_MONOMER
   KEGG R03409

97. ATP:GTP 3'-diphosphotransferase, EC 2.7.6.5
   H(+) + AMP + guanosine 3'-diphosphate 5'-triphosphate <=> ATP + GTP  (intracellular)
   Genes: BC1003_2383 or BC1003_2676 or MetaCyc_GBXV_2418_MONOMER or MetaCyc_GBXV_2723_MONOMER
   KEGG R00429

98. P1,P4-bis(5'-adenosyl)-tetraphosphate nucleotidebisphosphohydrolase, EC 3.6.1.41
   2 H(+) + 2 ADP <=> P(1),P(4)-bis(5'-adenosyl) tetraphosphate(4-) + H2O  (intracellular)
   Genes: BC1003_0745
   KEGG R00125

99. ADP:ATP adenylyltransferase, EC 2.7.7.53
   H(+) + ATP + ADP <=> P(1),P(4)-bis(5'-adenosyl) tetraphosphate(4-) + phosphate  (intracellular)
   Genes: BC1003_5471
   KEGG R00126

100. ATP:dIDP phosphotransferase, EC 2.7.4.6
   dIDP + ATP <=> dITP + ADP  (intracellular)
   Genes: BC1003_1201
   KEGG R03530

101. Carbamoyl-phosphate:oxamate carbamoyltransferase, EC 2.1.3.5
   oxalurate + phosphate <=> carbamoyl phosphate(2-) + oxamate  (intracellular)
   KEGG R02937

102. ATP phosphohydrolase, EC 3.6.3.6
   H2O + ATP <=> H(+) + ADP + phosphate  (intracellular)
   Genes: MetaCyc_GBXV_3909_MONOMER or MetaCyc_GBXV_130_MONOMER or MetaCyc_GBXV_1022_MONOMER or MetaCyc_GBXV_5024_MONOMER or MetaCyc_GBXV_738_MONOMER
   KEGG R00086

Genes: BC1003_2862, BC1003_1201, BC1003_1305, BC1003_4738, MetaCyc_GBXV_2912_MONOMER, BC1003_0311, BC1003_4745, MetaCyc_GBXV_314_MONOMER, MetaCyc_GBXV_4820_MONOMER, BC1003_0802, BC1003_3021, BC1003_3022, BC1003_5753, MetaCyc_GBXV_3073_MONOMER, MetaCyc_GBXV_3074_MONOMER, BC1003_4582, MetaCyc_GBXV_4657_MONOMER, BC1003_2364, MetaCyc_GBXV_2397_MONOMER, BC1003_1028, BC1003_2741, BC1003_2924, MetaCyc_GBXV_2791_MONOMER, BC1003_0474, MetaCyc_GBXV_5881_MONOMER, MetaCyc_GBXV_478_MONOMER, MetaCyc_GBXV_2975_MONOMER, BC1003_2946, MetaCyc_GBXV_2998_MONOMER, BC1003_2860, MetaCyc_GBXV_2910_MONOMER, BC1003_2324, BC1003_2677, BC1003_3215, BC1003_3248, BC1003_3249, BC1003_0002, BC1003_0847, BC1003_1037, BC1003_1539, BC1003_1654, BC1003_2482, BC1003_2670, BC1003_2958, BC1003_4547, MetaCyc_GBXV_1212_MONOMER, BC1003_2785, MetaCyc_GBXV_2835_MONOMER, BC1003_1215, MetaCyc_GBXV_1226_MONOMER, BC1003_0364, BC1003_1547, BC1003_3017, MetaCyc_GBXV_368_MONOMER, BC1003_0329, MetaCyc_GBXV_333_MONOMER, BC1003_2641, MetaCyc_GBXV_2685_MONOMER, BC1003_4552, MetaCyc_GBXV_4627_MONOMER, BC1003_1312, MetaCyc_GBXV_1329_MONOMER, BC1003_1314, BC1003_3480, MetaCyc_GBXV_1331_MONOMER, MetaCyc_GBXV_2991_MONOMER, MetaCyc_GBXV_3549_MONOMER, BC1003_3027, BC1003_2678, MetaCyc_GBXV_2725_MONOMER, BC1003_2642, MetaCyc_GBXV_2686_MONOMER, BC1003_4655, MetaCyc_GBXV_1952_MONOMER, MetaCyc_GBXV_4530_MONOMER, MetaCyc_GBXV_4730_MONOMER, BC1003_1927, MetaCyc_GBXV_1953_MONOMER, BC1003_0809, BC1003_0810, BC1003_0811, MetaCyc_GBXV_814_MONOMER, MetaCyc_GBXV_815_MONOMER, MetaCyc_GBXV_816_MONOMER, BC1003_1930, BC1003_5471, BC1003_1926, BC1003_2084, BC1003_1923, MetaCyc_GBXV_1949_MONOMER, BC1003_2460, MetaCyc_GBXV_2497_MONOMER, BC1003_2383, BC1003_2676, MetaCyc_GBXV_2418_MONOMER, MetaCyc_GBXV_2723_MONOMER, BC1003_0745, BC1003_0840, BC1003_0841, MetaCyc_GBXV_845_MONOMER, MetaCyc_GBXV_846_MONOMER, BC1003_0735, MetaCyc_GBXV_740_MONOMER, BC1003_0522, BC1003_0523, BC1003_2638, BC1003_2639, BC1003_3702, BC1003_3703, BC1003_3704, BC1003_4272, BC1003_4273, BC1003_4274, MetaCyc_GBXV_527_MONOMER, MetaCyc_GBXV_2682_MONOMER, BC1003_1633, MetaCyc_GBXV_1659_MONOMER, BC1003_2681, BC1003_3194, MetaCyc_GBXV_3253_MONOMER, BC1003_2305, BC1003_1763, MetaCyc_GBXV_1789_MONOMER, BC1003_2858, MetaCyc_GBXV_2908_MONOMER, BC1003_2859, MetaCyc_GBXV_2909_MONOMER, BC1003_1928, MetaCyc_GBXV_1954_MONOMER, MetaCyc_GBXV_1083_MONOMER, MetaCyc_GBXV_4579_MONOMER, MetaCyc_GBXV_2482_MONOMER, MetaCyc_GBXV_1219_MONOMER, MetaCyc_GBXV_2611_MONOMER, MetaCyc_GBXV_3909_MONOMER, MetaCyc_GBXV_130_MONOMER, MetaCyc_GBXV_1022_MONOMER, MetaCyc_GBXV_5024_MONOMER, MetaCyc_GBXV_738_MONOMER, MetaCyc_GBXV_3144_MONOMER, MetaCyc_GBXV_3542_MONOMER

Subsystem: Purine metabolism